A KEGG organism pathway
Organism: Mycolicibacterium vanbaalenii (Prokaryotes > Bacteria > Actinomycetota > Mycolicibacterium)
Genes are placed on KEGG's reference pathway by orthology. The organism may not use every step.

Reactions
- 2-Oxo-2,3-dihydrofuran-5-acetate => 3-Oxoadipate. 2-Oxo-2,3-dihydrofuran-5-acetate + H2O <=> 3-Oxoadipate (R02991, EC 3.1.1.24). Catalysed by 3-oxoadipate enol-lactonase / 4-carboxymuconolactone decarboxylase: Mvan_0563.
- Cyclohexane-1-carboxylate => trans-4-Hydroxycyclohexanecarboxylate. Cyclohexane-1-carboxylate + 2 Reduced ferredoxin + Oxygen + 2 H+ <=> trans-4-Hydroxycyclohexanecarboxylate + 2 Oxidized ferredoxin + H2O (R13327, EC 1.14.15.40). Catalysed by 3-phenylpropionate/trans-cinnamate dioxygenase ferredoxin reductase component: Mvan_1216, Mvan_1327.
- 2-Hydroxy-2,4-pentadienoate => 4-Hydroxy-2-oxopentanoate. 2-Hydroxy-2,4-pentadienoate + H2O <=> 4-Hydroxy-2-oxopentanoate (R02601, EC 4.2.1.80). Catalysed by 2-keto-4-pentenoate hydratase: Mvan_0595, Mvan_4393, Mvan_5236.
- 4-Hydroxy-2-oxopentanoate => Acetaldehyde + Pyruvate. Acetaldehyde + Pyruvate <=> 4-Hydroxy-2-oxopentanoate (R00750, EC 4.1.3.39). Catalysed by 4-hydroxy 2-oxovalerate aldolase: Mvan_0597, Mvan_4391, Mvan_5234.
- Acetaldehyde <=> Acetyl-CoA. Acetaldehyde + CoA + NAD+ <=> Acetyl-CoA + NADH + H+ (R00228, EC 1.2.1.10). Catalysed by acetaldehyde dehydrogenase: Mvan_0596, Mvan_4392, Mvan_5235.
- Benzene-1,2,4-triol => 3-Hydroxy-cis,cis-muconate. Benzene-1,2,4-triol + Oxygen <=> 3-Hydroxy-cis,cis-muconate (R04061, EC 1.13.11.37). Catalysed by hydroxyquinol 1,2-dioxygenase: Mvan_4404.
- 2-Maleylacetate => 3-Oxoadipate. 3-Oxoadipate + NAD+ <=> 2-Maleylacetate + NADH + H+ (R02988, EC 1.3.1.32). Catalysed by maleylacetate reductase: Mvan_4405.
- 3-Oxoadipate => 3-Oxoadipyl-CoA. Succinyl-CoA + 3-Oxoadipate <=> Succinate + 3-Oxoadipyl-CoA (R02990, EC 2.8.3.6). Catalysed by 3-oxoadipate CoA-transferase, alpha subunit: Mvan_0564, Mvan_4403; 3-oxoadipate CoA-transferase, beta subunit: Mvan_0565, Mvan_4402.
- 3-Oxoadipyl-CoA => Succinyl-CoA + Acetyl-CoA. Succinyl-CoA + Acetyl-CoA <=> CoA + 3-Oxoadipyl-CoA (R00829, EC 2.3.1.16). Catalysed by acetyl-CoA acyltransferase: Mvan_5259, Mvan_5282, Mvan_2338, Mvan_2617, Mvan_4206, Mvan_4589, Mvan_4694.
- 2-Maleylacetate => 3-Oxoadipate. 3-Oxoadipate + NADP+ <=> 2-Maleylacetate + NADPH + H+ (R02989, EC 1.3.1.32). Catalysed by maleylacetate reductase: Mvan_4405.
- 3,4-Dihydroxybenzoate => 3-Carboxy-cis,cis-muconate. 3,4-Dihydroxybenzoate + Oxygen <=> 3-Carboxy-cis,cis-muconate (R01631, EC 1.13.11.3). Catalysed by protocatechuate 3,4-dioxygenase, alpha subunit: Mvan_0495, Mvan_0561; protocatechuate 3,4-dioxygenase, beta subunit: Mvan_0560.
- 3-Carboxy-cis,cis-muconate => 2-Carboxy-2,5-dihydro-5-oxofuran-2-acetate. 2-Carboxy-2,5-dihydro-5-oxofuran-2-acetate <=> 3-Carboxy-cis,cis-muconate (R03307, EC 5.5.1.2). Catalysed by 3-carboxy-cis,cis-muconate cycloisomerase: Mvan_0562.
- 2-Carboxy-2,5-dihydro-5-oxofuran-2-acetate <=> 2-Oxo-2,3-dihydrofuran-5-acetate. 2-Carboxy-2,5-dihydro-5-oxofuran-2-acetate <=> 2-Oxo-2,3-dihydrofuran-5-acetate + CO2 (R03470, EC 4.1.1.44). Catalysed by 4-carboxymuconolactone decarboxylase: Mvan_3396, Mvan_4181, Mvan_4316, Mvan_4821, Mvan_4934, Mvan_5154; 3-oxoadipate enol-lactonase / 4-carboxymuconolactone decarboxylase: Mvan_0563.
- Pimeloyl-CoA => 6-Carboxyhex-2-enoyl-CoA. Pimeloyl-CoA + NAD+ <=> 6-Carboxyhex-2-enoyl-CoA + NADH + H+ (R05311, EC 1.3.1.62). Catalysed by pimeloyl-CoA dehydrogenase large subunit: Mvan_4379; pimeloyl-CoA dehydrogenase small subunit: Mvan_1964.
- 3-Hydroxypimeloyl-CoA => 3-Oxopimeloyl-CoA. 3-Hydroxypimeloyl-CoA + NAD+ <=> 3-Oxopimeloyl-CoA + NADH + H+ (R05305, EC 1.1.1.35). Catalysed by 3-hydroxyacyl-CoA dehydrogenase / enoyl-CoA hydratase / 3-hydroxybutyryl-CoA epimerase: Mvan_0915, Mvan_5066.
- 3-Oxopimeloyl-CoA => Glutaryl-CoA. 3-Oxopimeloyl-CoA + CoA <=> Glutaryl-CoA + Acetyl-CoA (R05586, EC 2.3.1.16). Catalysed by acetyl-CoA acyltransferase: Mvan_5259, Mvan_5282, Mvan_2338, Mvan_2617, Mvan_4206, Mvan_4589, Mvan_4694.
- Glutaryl-CoA => Crotonoyl-CoA. Glutaryl-CoA + Electron-transferring flavoprotein <=> Crotonoyl-CoA + Reduced electron-transferring flavoprotein + CO2 (R02488, EC 1.3.8.6). Catalysed by glutaryl-CoA dehydrogenase: Mvan_1857, Mvan_4671.
- Crotonoyl-CoA => (S)-3-Hydroxybutanoyl-CoA. (S)-3-Hydroxybutanoyl-CoA <=> Crotonoyl-CoA + H2O (R03026, EC 4.2.1.17). Catalysed by enoyl-CoA hydratase: Mvan_2089, Mvan_2741, Mvan_4083, Mvan_4681; 3-hydroxyacyl-CoA dehydrogenase / enoyl-CoA hydratase / 3-hydroxybutyryl-CoA epimerase: Mvan_0915, Mvan_5066.
- (S)-3-Hydroxybutanoyl-CoA => Acetoacetyl-CoA. (S)-3-Hydroxybutanoyl-CoA + NADP+ <=> Acetoacetyl-CoA + NADPH + H+ (R01976, EC 1.1.1.157). Catalysed by 3-hydroxybutyryl-CoA dehydrogenase: Mvan_0802.
- Acetoacetyl-CoA => Acetyl-CoA. 2 Acetyl-CoA <=> CoA + Acetoacetyl-CoA (R00238, EC 2.3.1.16, 2.3.1.9). Catalysed by acetyl-CoA C-acetyltransferase: Mvan_0260, Mvan_0900, Mvan_0916, Mvan_1976, Mvan_1988, Mvan_3068, Mvan_4153, Mvan_4305, Mvan_4677, Mvan_4866, Mvan_4891, Mvan_4939, Mvan_5067, Mvan_5222, Mvan_5259, Mvan_5282; acetyl-CoA acyltransferase: Mvan_5259, Mvan_5282, Mvan_2338, Mvan_2617, Mvan_4206, Mvan_4589, Mvan_4694.

Name of this pathway: Benzoate degradation - Mycolicibacterium vanbaalenii
KEGG pathway mva00362
Class: Metabolism > Xenobiotics biodegradation and metabolism
